AMP biosynthesis via de novo pathway in Flavobacterium tibetense

Class: Purine metabolism. Proteins placed by automatic annotation (unreviewed entries).

Sub-pathway: AMP from IMP
Step 1 of 2: adenylosuccinate synthase (EC 6.3.4.4). Genes: purA (DPN68_08925, A0A365P0T0)
  IMP + L-aspartate + GTP = N(6)-(1,2-dicarboxyethyl)-AMP + GDP + phosphate + 2 H(+) [RHEA:15753]
Step 2 of 2: adenylosuccinate lyase (EC 4.3.2.2). Genes: DPN68_08430 (A0A365P132)
  N(6)-(1,2-dicarboxyethyl)-AMP = fumarate + AMP [RHEA:16853]
  (2S)-2-[5-amino-1-(5-phospho-beta-D-ribosyl)imidazole-4-carboxamido]succinate = 5-amino-1-(5-phospho-beta-D-ribosyl)imidazole-4-carboxamide + fumarate [RHEA:23920]
